Glycine, serine and threonine metabolism in Meyerozyma guilliermondii (strain ATCC 6260 / CBS 566 / DSM 6381 / JCM 1539 / NBRC 10279 / NRRL Y-324)
Subsystem of Path2Models BMID000000141588, a genome-scale metabolic model of Meyerozyma guilliermondii (strain ATCC 6260 / CBS 566 / DSM 6381 / JCM 1539 / NBRC 10279 / NRRL Y-324). It holds 32 reactions and 32 genes.
The model assigns no subsystems; reactions are grouped by the KEGG pathway of their KEGG reaction, so a group may be only a fragment of its pathway. Arrows are two-way because the pipeline did not curate directions.

1. L-serine hydro-lyase (adding homocysteine; L-cystathionine-forming), EC 4.2.1.22
   H2O + L-cystathionine dizwitterion ⇌ homocysteine zwitterion + L-serine  (intracellular)
   Genes: CYS4 [PGUG_01035]
   KEGG R01290

2. Trimethylaminoacetate:L-homosysteine S-methyltransferase, EC 2.1.1.5
   homocysteine zwitterion + betaine ⇌ N,N-dimethylglycine zwitterion + L-methionine zwitterion  (intracellular)
   Genes: SAM4 [PGUG_00915] or MET6 [PGUG_02101]
   KEGG R02821

3. L-Serine:glyoxylate aminotransferase, EC 2.6.1.45
   L-serine + glyoxylate ⇌ glycine + 3-hydroxypyruvate  (intracellular)
   Genes: PGUG_04024 or SHM2 [PGUG_02603] or SHM1 [PGUG_05611]
   KEGG R00588

4. L-Allothreonine acetaldehyde-lyase, EC 4.1.2.48, 4.1.2.49, 4.1.2.5
   glycine + acetaldehyde ⇌ L-allothreonine zwitterion  (intracellular)
   Genes: PGUG_00080 or GLY1 [PGUG_02360]
   KEGG R06171

5. 5,10-Methylenetetrahydrofolate:glycine hydroxymethyltransferase, EC 2.1.2.1
   (6R)-5,10-methylenetetrahydrofolate + H2O + glycine ⇌ L-serine + (6S)-5,6,7,8-tetrahydrofolate  (intracellular)
   Genes: SHM2 [PGUG_02603] or SHM1 [PGUG_05611] or GCV1 [PGUG_05751]
   KEGG R00945

6. L-Serine:pyruvate aminotransferase, EC 2.6.1.51
   pyruvate + L-serine ⇌ L-alanine zwitterion + 3-hydroxypyruvate  (intracellular)
   Genes: PGUG_04024
   KEGG R00585

7. O-phospho-L-serine phosphohydrolase, EC 3.1.3.2, 3.1.3.26, 3.1.3.3, 3.1.3.8
   H2O + O-phospho-L-serine ⇌ L-serine + phosphate  (intracellular)
   Genes: SER2 [PGUG_03003]
   KEGG R00582

8. L-serine ammonia-lyase, EC 4.2.1.13, 4.3.1.15, 4.3.1.17, 4.3.1.19
   NH4(+) + pyruvate ⇌ L-serine  (intracellular)
   Genes: ILV1 [PGUG_02270]
   KEGG R00220

9. CDP-diacylglycerol:L-serine 3-phosphatidyltransferase, EC 2.7.8.8
   H(+) + CMP + 3-sn-phosphatidyl-L-serine ⇌ a CDP-diacylglycerol + L-serine  (intracellular)
   Genes: CHO1 [PGUG_02313]
   KEGG R01800

10. L-serine hydro-lyase [adding 1-C-(indol-3-yl)glycerol 3-phosphate; L-tryptophan and glyceraldehyde-3-phosphate-forming], EC 4.2.1.20
   H2O + D-glyceraldehyde 3-phosphate + L-tryptophan zwitterion ⇌ L-serine + (1S,2R)-1-C-(indol-3-yl)glycerol 3-phosphate(2-)  (intracellular)
   Genes: TRP5 [PGUG_04828]
   KEGG R02722

11. L-serine hydro-lyase (adding hydrogen sulfide, L-cysteine-forming), EC 4.2.1.22, 4.4.1.1
   H2O + L-cysteine zwitterion ⇌ H(+) + L-serine + hydrogen sulfide  (intracellular)
   Genes: CYS4 [PGUG_01035]
   KEGG R00891

12. S-aminomethyldihydrolipoylprotein:(6S)-tetrahydrofolate aminomethyltransferase (ammonia-forming), EC 2.1.2.10
   NH4(+) + dihydrolipoylprotein + (6R)-5,10-methylenetetrahydrofolate ⇌ (6S)-5,6,7,8-tetrahydrofolate + S(8)-aminomethyldihydrolipoylprotein  (intracellular)
   Genes: GCV1 [PGUG_05751] or SHM2 [PGUG_02603] or SHM1 [PGUG_05611]
   KEGG R04125

13. glycine:lipoylprotein oxidoreductase (decarboxylating and acceptor-aminomethylating), EC 1.4.4.2
   CO(2) + S(8)-aminomethyldihydrolipoylprotein ⇌ glycine + lipoylprotein  (intracellular)
   Genes: GCV2 [PGUG_04868]
   KEGG R03425

14. L-threonine acetaldehyde-lyase (glycine-forming), EC 4.1.2.48, 4.1.2.5
   glycine + acetaldehyde ⇌ L-threonine zwitterion  (intracellular)
   Genes: PGUG_00080 or GLY1 [PGUG_02360]
   KEGG R00751

15. L-threonine ammonia-lyase (2-oxobutanoate-forming), EC 4.3.1.19
   NH4(+) + 2-oxobutanoate ⇌ L-threonine zwitterion  (intracellular)
   Genes: ILV1 [PGUG_02270]
   KEGG R00996

16. O-phospho-L-homoserine phosphate-lyase (adding water;L-threonine-forming), EC 4.2.3.1, 4.2.99.2
   O-phosphonato-L-homoserine(2-) + H2O ⇌ L-threonine zwitterion + phosphate  (intracellular)
   Genes: THR4 [PGUG_00240]
   KEGG R01466

17. glycine:oxygen oxidoreductase (deaminating), EC 1.4.3.19, 1.4.3.3
   H2O + glycine + dioxygen ⇌ NH4(+) + hydrogen peroxide + glyoxylate  (intracellular)
   Genes: DAO1 [PGUG_00766] or PGUG_04024
   KEGG R00366

18. Glycine:2-oxoglutarate aminotransferase, EC 2.6.1.4, 2.6.1.44
   2-oxoglutarate + glycine ⇌ glyoxylate + L-glutamate  (intracellular)
   Genes: PGUG_04024 or DAO1 [PGUG_00766]
   KEGG R00372

19. 3-Phosphoserine:2-oxoglutarate aminotransferase, EC 2.6.1.52
   2-oxoglutarate + O-phospho-L-serine ⇌ 3-phospho-hydroxypyruvate + L-glutamate  (intracellular)
   Genes: SER1 [PGUG_02272]
   KEGG R04173

20. 3-Phospho-D-glycerate:NAD+ 2-oxidoreductase, EC 1.1.1.95
   H(+) + NADH(2-) + 3-phospho-hydroxypyruvate ⇌ 3-phospho-D-glycerate + NAD(+)  (intracellular)
   Genes: SER33 [PGUG_01716]
   KEGG R01513

21. 2-Phospho-D-glycerate 2,3-phosphomutase, EC 5.4.2.1, 5.4.2.4
   3-phospho-D-glycerate ⇌ 2-phospho-D-glycerate  (intracellular)
   Genes: PGUG_02729 or PGUG_03737 or GPM2 [PGUG_04807] or GPM1 [PGUG_05024]
   KEGG R01518

22. ATP:(R)-glycerate 3-phosphotransferase, EC 2.7.1.31
   H(+) + 3-phospho-D-glycerate + ADP ⇌ D-glycerate + ATP  (intracellular)
   Genes: PGUG_02856
   KEGG R01514

23. L-Homoserine:NAD+ oxidoreductase, EC 1.1.1.3
   H(+) + NADH(2-) + L-aspartate 4-semialdehyde ⇌ L-homoserine zwitterion + NAD(+)  (intracellular)
   Genes: HOM6 [PGUG_03982]
   KEGG R01773

24. ATP:L-homoserine O-phosphotransferase, EC 2.7.1.39
   H(+) + O-phosphonato-L-homoserine(2-) + ADP ⇌ ATP + L-homoserine zwitterion  (intracellular)
   Genes: THR1 [PGUG_03416]
   KEGG R01771

25. L-homoserine:NADP+ oxidoreductase, EC 1.1.1.3
   H(+) + L-aspartate 4-semialdehyde + NADPH ⇌ L-homoserine zwitterion + NADP(+)  (intracellular)
   Genes: HOM6 [PGUG_03982]
   KEGG R01775

26. L-Aspartate-4-semialdehyde:NADP+ oxidoreductase (phosphorylating), EC 1.2.1.11
   H(+) + 4-phosphonato-L-aspartic acid(2-) + NADPH ⇌ L-aspartate 4-semialdehyde + NADP(+) + phosphate  (intracellular)
   Genes: HOM2 [PGUG_00730]
   KEGG R02291

27. dihydrolipoylprotein:NAD+ oxidoreductase, EC 1.8.1.4
   H(+) + NADH(2-) + lipoylprotein ⇌ dihydrolipoylprotein + NAD(+)  (intracellular)
   Genes: LPD1 [PGUG_01180]
   KEGG R03815

28. Glycine:ferricytochrome-c oxidoreductase (deaminating), EC 1.4.2.1
   H2O + 2 ferricytochrome c + glycine ⇌ 2 H(+) + NH4(+) + 2 ferrocytochrome c + glyoxylate  (intracellular)
   Genes: DAO1 [PGUG_00766] or PGUG_04024
   KEGG R00364

29. L-cystathionine cysteine-lyase (deaminating; 2-oxobutanoate-forming), EC 4.4.1.1
   H2O + L-cystathionine dizwitterion ⇌ NH4(+) + 2-oxobutanoate + L-cysteine zwitterion  (intracellular)
   Genes: CYS3 [PGUG_01002]
   KEGG R01001

30. aminoacetone:oxygen oxidoreductase(deaminating), EC 1.4.3.21, 1.4.3.4
   NH4(+) + hydrogen peroxide + methylglyoxal ⇌ ammonioacetone + H2O + dioxygen  (intracellular)
   Genes: AMO2 [PGUG_00111] or AMO1 [PGUG_02914]
   KEGG R02529

31. succinyl-CoA:glycine C-succinyltransferase (decarboxylating), EC 2.3.1.37
   H(+) + glycine + succinyl-CoA(5-) ⇌ CoA + CO(2) + 5-aminolevulinate  (intracellular)
   Genes: HEM1 [PGUG_00819]
   KEGG R00830

32. ATP:L-aspartate 4-phosphotransferase, EC 2.7.2.4
   ATP + L-aspartate(1-) ⇌ 4-phosphonato-L-aspartic acid(2-) + ADP  (intracellular)
   Genes: HOM3 [PGUG_05378]
   KEGG R00480

Genes: PGUG_02729, PGUG_03737, GPM2, GPM1, PGUG_02856, PGUG_04024, SHM2, SHM1, SER33, CYS4, CYS3, PGUG_00080, GLY1, HOM3, SER1, SER2, GCV1, ILV1, DAO1, THR4, HOM2, THR1, GCV2, HEM1, HOM6, AMO2, AMO1, LPD1, CHO1, TRP5, SAM4, MET6